# Lentinula edodes W1-26 v1.0 (Lentinedodes1)

Carbohydrate-active enzymes of this genome, by CAZy family (JGI protein ids).
Taxonomy ID: 5353
Lineage: cellular organisms; Eukaryota; Opisthokonta; Fungi; Dikarya; Basidiomycota; Agaricomycotina; Agaricomycetes; Agaricomycetidae; Agaricales; Marasmiineae; Omphalotaceae; Lentinula
PMID: 27500531
Glycoside Hydrolases (GH) in 265 proteins; GlycosylTransferases (GT) in 86 proteins; Polysaccharide Lyases (PL) in 12 proteins; Carbohydrate Esterases (CE) in 24 proteins; Auxiliary Activitys (AA) in 71 proteins; Carbohydrate-Binding Modules (CBM) in 55 proteins

GH1 (3): 13771; 11826; 6363
GH2 (4): 14346; 13924; 3711; 18046
GH3 (12): 23264; 20658; 11017; 20901; 20839; 19474; 11023; 4211; 14491; 13297; 14621; 9102
GH5 (16): 16912; 21899; 11327; 14671; 7148; 8233; 14947; 8028; 21901; 15556; 15215; 15094; 3948; 10427; 15235; 2760
GH7 (2): 15273; 3643
GH7+CBM1 (2): 7653; 5490
GH9 (1): 15685
GH10 (1): 20944
GH11 (1): 20909
GH11+CBM1 (1): 22997
GH12 (4): 1956; 1950; 6811; 5803
GH13 (6): 5252; 17367; 1919; 7377; 5554; 11298
GH13+CBM20 (1): 17759
GH13+GH133 (1): 9295
GH13+GT5 (3): 2472; 7229; 8323
GH15 (3): 6358; 6360; 6279
GH15+CBM20 (5): 5634; 5641; 1814; 6276; 5642
GH16 (29): 19136; 143; 21031; 13144; 6174; 8695; 22841; 8993; 16946; 4278; 7398; 19150; 11874; 18802; 12473; 17182; 1482; 904; 13111; 8994; 18601; 23470; 19007; 18038; 23214; 16295; 16200; 1213; 7600
GH17 (6): 11699; 10837; 10848; 18833; 1807; 20981
GH18 (12): 10186; 7179; 7213; 14023; 18014; 5476; 14755; 19030; 20071; 19051; 8841; 23246
GH18+CBM5 (1): 20374
GH18+CBM5+CBM5 (1): 15403
GH20 (3): 13165; 20953; 20266
GH23 (1): 16358
GH25 (1): 10366
GH26 (1): 5707
GH27 (4): 3781; 9460; 1481; 18855
GH27+CBMnc (1): 12757
GH28 (14): 10771; 15880; 14129; 10769; 3839; 5384; 22573; 22344; 17164; 21103; 10646; 12547; 6645; 13007
GH29 (1): 6247
GH30 (4): 5847; 12064; 6234; 4420
GH31 (5): 6635; 17594; 19575; 18557; 22551
GH35 (4): 7615; 17106; 9186; 10677
GH37 (2): 5972; 11601
GH38 (1): 2707
GH39 (1): 12780
GH43 (4): 23367; 10865; 10866; 19247
GH43+CBM35 (2): 131; 20149
GH43+CBM91 (1): 20552
GH45 (3): 3391; 3389; 16413
GH47 (7): 3351; 3699; 6643; 13167; 7279; 15788; 22670
GH51 (3): 15565; 10819; 18982
GH53 (3): 8983; 8982; 9003
GH55 (4): 10055; 2739; 10056; 5880
GH63 (1): 19516
GH71 (8): 23430; 7949; 16566; 11102; 4752; 9066; 6101; 6055
GH72 (1): 20037
GH72+CBM43 (1): 16772
GH74+CBM1 (1): 13507
GH75 (1): 1688
GH76 (2): 13360; 17967
GH78 (2): 23375; 14657
GH79 (8): 20204; 48; 13703; 12608; 8628; 9128; 18879; 20409
GH85 (1): 11491
GH88 (1): 17178
GH92 (5): 17700; 15227; 23502; 18259; 5009
GH93 (1): 4292
GH95 (2): 9168; 6124
GH105 (2): 23154; 13860
GH115 (1): 10133
GH125 (1): 5953
GH128 (5): 11217; 22502; 18741; 4831; 5921
GH131+CBM1 (1): 2283
GH135 (1): 14375
GH152 (3): 21576; 22421; 8813
GH152+GH13 (1): 1901
GH154 (1): 22663
GH195 (2): 1910; 18740
GHnc (13): 10694; 9792; 15544; 20333; 17928; 1985; 1986; 5987; 20251; 11256; 20141; 23400; 19154
GT1 (11): 18138; 5730; 2846; 7916; 5728; 7958; 15506; 5599; 8042; 5725; 2647
GT2 (11): 10727; 13097; 23063; 8706; 12841; 10322; 14337; 345; 19599; 16212; 16063
GT3 (1): 11239
GT4 (4): 9504; 8067; 18232; 5534
GT8 (5): 2388; 7967; 21561; 683; 13586
GT15 (10): 254; 8276; 22386; 21402; 8275; 6972; 21080; 6975; 19542; 12705
GT17 (1): 6712
GT20 (3): 4676; 22641; 2939
GT21 (1): 897
GT22 (3): 6842; 596; 3599
GT24 (1): 9155
GT31 (1): 1102
GT32 (1): 14027
GT33 (1): 77
GT35 (1): 16731
GT39 (3): 13465; 21716; 16594
GT48 (2): 22424; 8225
GT49 (1): 4787
GT57 (2): 15748; 2226
GT58 (1): 8033
GT59 (1): 182
GT66 (1): 11398
GT69 (1): 10374
GT76 (1): 16083
GT90 (5): 3526; 6376; 7914; 3527; 1755
GTnc (10): 3521; 6595; 15369; 9099; 7602; 9101; 7716; 13587; 21114; 910
PL1 (3): 8709; 2513; 2514
PL4 (1): 21525
PL7 (2): 2603; 5567
PL14 (3): 15188; 22592; 18057
PL35 (1): 20545
PL38 (1): 13423
PL42 (1): 11680
CE1+CBM1 (1): 2748
CE4 (7): 14259; 3173; 5177; 15452; 22389; 3236; 23538
CE8 (3): 6464; 8664; 10797
CE9 (1): 17870
CE12 (2): 12860; 635
CE16 (6): 19659; 1857; 8417; 23074; 19658; 21905
CEnc (3): 11254; 2293; 12467
AA1 (14): 14433; 13785; 10912; 5018; 7232; 14939; 15576; 7336; 13128; 8844; 3933; 7214; 15850; 13764
AA2 (5): 17474; 17561; 21782; 17471; 4873
AA3 (25): 17698; 17712; 17765; 14873; 14695; 9789; 18550; 13168; 6405; 21625; 4405; 5763; 3158; 2670; 2656; 4827; 21001; 15872; 7630; 11049; 14927; 15867; 5022; 16977; 7661
AA5 (5): 17840; 3000; 7588; 3098; 7193
AA6 (2): 20145; 9473
AA7 (2): 17572; 21140
AA8+AA3 (1): 6040
AA9 (9): 17040; 12376; 20316; 2236; 2994; 18127; 6441; 16601; 16904
AA9+CBM1 (3): 18308; 18311; 9208
AA14 (4): 14499; 20986; 14498; 9320
CBM1 (1): 13856
CBM1+CBM1+GH5 (1): 1996
CBM1+CE15 (1): 22988
CBM1+GH10 (2): 1242; 15302
CBM1+GH27 (1): 16265
CBM1+GH3 (1): 21216
CBM1+GH5 (4): 10572; 22615; 11376; 5514
CBM1+GH6 (1): 19936
CBM5 (1): 20069
CBM12 (1): 16029
CBM13 (2): 21601; 12817
CBM18+GH16 (1): 22671
CBM21 (1): 11866
CBM48+GH13 (1): 13372
CBM50 (2): 4253; 4726
CBM50+CBM50 (5): 4828; 7129; 4307; 5685; 1366
CBM67 (2): 16581; 3335
CBM67+CBM67 (2): 1377; 1378
CBMnc (3): 10706; 14227; 10701